Flagellar assembly - Halalkalibacter krulwichiae
KEGG pathway bkw02040
Organism: Halalkalibacter krulwichiae (Prokaryotes > Bacteria > Bacilli > Halalkalibacter)
Genes are placed on KEGG's reference pathway by orthology. The organism may not use every step.
Class: Cellular Processes > Cell motility

Genes:
fliE (BkAM31D_14780): Flagellar hook-basal body complex protein FliE [K02408]
fliF (BkAM31D_14775): Flagellar M-ring protein [K02409]
fliG (BkAM31D_14770): Flagellar motor switch protein FliG [K02410]
BkAM31D_14765: flagellar assembly protein H [K02411]
yscN (BkAM31D_14760): putative ATP synthase YscN [K02412; EC 7.4.2.8]
fliJ (BkAM31D_14755): Flagellar FliJ protein [K02413]
BkAM31D_14745: Flagellar hook-length control protein FliK [K02414]
BkAM31D_14720: flagellar basal body-associated protein FliL [K02415]
fliM (BkAM31D_14715): Flagellar motor switch protein FliM [K02416]
fliN (BkAM31D_14710): Flagellar motor switch protein FliN [K02417]
BkAM31D_14705: Flagellar biosynthesis protein, FliO [K02418]
fliP (BkAM31D_14700): Flagellar biosynthetic protein FliP precursor [K02419]
fliQ (BkAM31D_14695): Flagellar biosynthetic protein FliQ [K02420]
fliR (BkAM31D_14690): Flagellar biosynthetic protein FliR [K02421]
flhA (BkAM31D_14680): Flagellar biosynthesis protein FlhA [K02400]
flhB_2 (BkAM31D_14685): Flagellar biosynthetic protein FlhB [K02401]
flgB (BkAM31D_14790): Flagellar basal body rod protein FlgB [K02387]
flgC (BkAM31D_14785): Flagellar basal-body rod protein FlgC [K02388]
flgD (BkAM31D_14740): Basal-body rod modification protein FlgD [K02389]
flgG_1 (BkAM31D_14730): Flagellar basal-body rod protein FlgG [K02390]
flgG_3 (BkAM31D_24295): Flagellar basal-body rod protein FlgG [K02391]
flgG_2 (BkAM31D_24290): Flagellar basal-body rod protein FlgG [K02392]
flgK (BkAM31D_20890): Flagellar hook-associated protein 1 [K02396]
hag_4 (BkAM31D_20885): Flagellin [K02397]
hag_1 (BkAM31D_05945): Flagellin [K02406]
hag_2 (BkAM31D_05950): Flagellin [K02406]
hag_3 (BkAM31D_20865): Flagellin [K02406]
fliS_1 (BkAM31D_05940): Flagellar protein FliS [K02422]
fliS_2 (BkAM31D_20780): Flagellar protein FliS [K02422]
BkAM31D_20775: hypothetical protein [K02423]
pomA (BkAM31D_18950): Chemotaxis protein PomA [K02556]
motB (BkAM31D_18945): Motility protein B [K02557]
BkAM31D_20900: anti-sigma28 factor FlgM [K02398]
sigA (BkAM31D_05445): RNA polymerase sigma factor SigA [K03086]
rpoN (BkAM31D_20525): RNA polymerase sigma-54 factor [K03092]
sigD (BkAM31D_14650): RNA polymerase sigma-D factor [K02405]
